Organism: Stackebrandtia nassauensis DSM 44728. Proteins placed by automatic annotation (unreviewed entries).

Other members. Genes: lspA (Snas_4001, D3PZW6)

Pathway: lipoprotein biosynthesis (signal peptide cleavage) (protein modification) in Stackebrandtia nassauensis DSM 44728.
